Pantothenate and CoA biosynthesis - Dermacoccus nishinomiyaensis
KEGG pathway dni00770
Organism: Dermacoccus nishinomiyaensis (Prokaryotes > Bacteria > Actinomycetota > Dermacoccus)
The steps and any description are KEGG's general ones. This genome's genes are matched to them by orthology.
Class: Metabolism > Metabolism of cofactors and vitamins

[Coenzyme A biosynthesis, pantothenate => CoA (module M00120, complete in this genome)]
1. Pantothenate => D-4'-Phosphopantothenate. ATP + Pantothenate <=> ADP + D-4'-Phosphopantothenate (R03018, EC 2.7.1.33). Catalysed by type I pantothenate kinase: HX89_11040.
2. D-4'-Phosphopantothenate => (R)-4'-Phosphopantothenoyl-L-cysteine. CTP + D-4'-Phosphopantothenate + L-Cysteine <=> CMP + Diphosphate + (R)-4'-Phosphopantothenoyl-L-cysteine (R04231, EC 6.3.2.5). Catalysed by phosphopantothenoylcysteine decarboxylase / phosphopantothenate---cysteine ligase: HX89_08315.
3. (R)-4'-Phosphopantothenoyl-L-cysteine => Pantetheine 4'-phosphate. (R)-4'-Phosphopantothenoyl-L-cysteine <=> Pantetheine 4'-phosphate + CO2 (R03269, EC 4.1.1.36). Catalysed by phosphopantothenoylcysteine decarboxylase / phosphopantothenate---cysteine ligase: HX89_08315.
4. Pantetheine 4'-phosphate <=> Dephospho-CoA. ATP + Pantetheine 4'-phosphate <=> Diphosphate + Dephospho-CoA (R03035, EC 2.7.7.3). Catalysed by pantetheine-phosphate adenylyltransferase: HX89_09800.
5. Dephospho-CoA => CoA. ATP + Dephospho-CoA <=> ADP + CoA (R00130, EC 2.7.1.24). Catalysed by dephospho-CoA kinase: HX89_07865.

[Pantothenate biosynthesis, valine/L-aspartate => pantothenate (module M00119, partly present)]
1. L-Valine <=> 3-Methyl-2-oxobutanoic acid. L-Valine + 2-Oxoglutarate <=> 3-Methyl-2-oxobutanoic acid + L-Glutamate (R01214, EC 2.6.1.42). Catalysed by branched-chain amino acid aminotransferase: HX89_05145, HX89_06715.
2. 3-Methyl-2-oxobutanoic acid => 2-Dehydropantoate. 5,10-Methylenetetrahydrofolate + 3-Methyl-2-oxobutanoic acid + H2O <=> Tetrahydrofolate + 2-Dehydropantoate (R01226, EC 2.1.2.11). Catalysed by 3-methyl-2-oxobutanoate hydroxymethyltransferase: HX89_08765.
3. 2-Dehydropantoate <=> (R)-Pantoate. Reaction R02472. No gene is listed for this step.
4. New starting compound: L-Aspartate => beta-Alanine. L-Aspartate <=> beta-Alanine + CO2 (R00489, EC 4.1.1.11). Catalysed by aspartate 1-decarboxylase: HX89_04275.
5. (R)-Pantoate + beta-Alanine => Pantothenate. ATP + (R)-Pantoate + beta-Alanine <=> AMP + Diphosphate + Pantothenate (R02473, EC 6.3.2.1). Catalysed by pantoate--beta-alanine ligase: HX89_12525.

[Further reactions]
- CoA + Apo-[acyl-carrier protein] => Acyl-carrier protein + Adenosine 3',5'-bisphosphate. CoA + Apo-[acyl-carrier protein] <=> Adenosine 3',5'-bisphosphate + Acyl-carrier protein (R01625, EC 2.7.8.7). Catalysed by holo-[acyl-carrier protein] synthase: HX89_11030.
- Pyruvate => (S)-2-Acetolactate. (S)-2-Acetolactate + CO2 <=> 2 Pyruvate (R00226, EC 2.2.1.6). Catalysed by acetolactate synthase I/II/III large subunit: HX89_12960; acetolactate synthase I/III small subunit: HX89_05115.
- (S)-2-Acetolactate => (R)-2,3-Dihydroxy-3-methylbutanoate. (R)-2,3-Dihydroxy-3-methylbutanoate + NADP+ <=> (S)-2-Acetolactate + NADPH + H+ (R04439, EC 1.1.1.86). Catalysed by ketol-acid reductoisomerase: HX89_05120.
- (R)-2,3-Dihydroxy-3-methylbutanoate => 3-Methyl-2-oxobutanoic acid. (R)-2,3-Dihydroxy-3-methylbutanoate <=> 3-Methyl-2-oxobutanoic acid + H2O (R04441, EC 4.2.1.9). Catalysed by dihydroxy-acid dehydratase: HX89_05125.
- 3-Ureidopropionate => beta-Alanine. 3-Ureidopropionate + H2O <=> beta-Alanine + CO2 + Ammonia (R00905, EC 3.5.1.6). Catalysed by beta-ureidopropionase / N-carbamoyl-L-amino-acid hydrolase: HX89_06505.
- Pantetheine => Pantetheine 4'-phosphate. ATP + Pantetheine <=> ADP + Pantetheine 4'-phosphate (R02971, EC 2.7.1.33). Catalysed by type I pantothenate kinase: HX89_11040.
- N-((R)-Pantothenoyl)-L-cysteine => (R)-4'-Phosphopantothenoyl-L-cysteine. ATP + N-((R)-Pantothenoyl)-L-cysteine <=> ADP + (R)-4'-Phosphopantothenoyl-L-cysteine (R04391, EC 2.7.1.33). Catalysed by type I pantothenate kinase: HX89_11040.

[Modules complete in this genome]
- Valine/isoleucine biosynthesis, pyruvate => valine / 2-oxobutanoate => isoleucine (M00019)
- Coenzyme A biosynthesis, pantothenate => CoA (M00120)
